Organism: Marchantia polymorpha
Source: MapMan bin assignment (MapMan store resource 538)

Genes assigned to this bin (1):
- mapoly0002s0236

MapMan bin: Protein homeostasis > ubiquitin-proteasome system > ubiquitin-fold protein conjugation > SUMO conjugation (sumoylation) > SUMO chain-forming-ligase E4 enzyme (PIAL)
Identifier: 19.2.2.2.5
Parent bin: Protein homeostasis > ubiquitin-proteasome system > ubiquitin-fold protein conjugation > SUMO conjugation (sumoylation)
